Pathway: Pantothenate and CoA biosynthesis - Methylophaga marina
KEGG pathway mmaf00770
Organism: Methylophaga marina (Prokaryotes > Bacteria > other Gammaproteobacteria > Methylophaga)
The steps and any description are KEGG's general ones. This genome's genes are matched to them by orthology.
Class: Metabolism > Metabolism of cofactors and vitamins

## Coenzyme A biosynthesis, pantothenate => CoA (module M00120, complete in this genome)
(1) Pantothenate => D-4'-Phosphopantothenate. ATP + Pantothenate <=> ADP + D-4'-Phosphopantothenate (R03018, EC 2.7.1.33). Catalysed by type III pantothenate kinase: GCM100_07100.
(2) D-4'-Phosphopantothenate => (R)-4'-Phosphopantothenoyl-L-cysteine. CTP + D-4'-Phosphopantothenate + L-Cysteine <=> CMP + Diphosphate + (R)-4'-Phosphopantothenoyl-L-cysteine (R04231, EC 6.3.2.5). Catalysed by phosphopantothenoylcysteine decarboxylase / phosphopantothenate---cysteine ligase: coaBC (GCM100_11210).
(3) (R)-4'-Phosphopantothenoyl-L-cysteine => Pantetheine 4'-phosphate. (R)-4'-Phosphopantothenoyl-L-cysteine <=> Pantetheine 4'-phosphate + CO2 (R03269, EC 4.1.1.36). Catalysed by phosphopantothenoylcysteine decarboxylase / phosphopantothenate---cysteine ligase: coaBC.
(4) Pantetheine 4'-phosphate <=> Dephospho-CoA. ATP + Pantetheine 4'-phosphate <=> Diphosphate + Dephospho-CoA (R03035, EC 2.7.7.3). Catalysed by pantetheine-phosphate adenylyltransferase: coaD (GCM100_06930).
(5) Dephospho-CoA => CoA. ATP + Dephospho-CoA <=> ADP + CoA (R00130, EC 2.7.1.24). Catalysed by dephospho-CoA kinase: coaE (GCM100_11780).

## Pantothenate biosynthesis, valine/L-aspartate => pantothenate (module M00119, partly present)
(1) L-Valine <=> 3-Methyl-2-oxobutanoic acid. L-Valine + 2-Oxoglutarate <=> 3-Methyl-2-oxobutanoic acid + L-Glutamate (R01214, EC 2.6.1.42). Catalysed by branched-chain amino acid aminotransferase: ilvE (GCM100_18320).
(2) 3-Methyl-2-oxobutanoic acid => 2-Dehydropantoate. 5,10-Methylenetetrahydrofolate + 3-Methyl-2-oxobutanoic acid + H2O <=> Tetrahydrofolate + 2-Dehydropantoate (R01226, EC 2.1.2.11). Catalysed by 3-methyl-2-oxobutanoate hydroxymethyltransferase: panB (GCM100_26600).
(3) 2-Dehydropantoate <=> (R)-Pantoate. Reaction R02472. No gene is listed for this step.
(4) New starting compound: L-Aspartate => beta-Alanine. L-Aspartate <=> beta-Alanine + CO2 (R00489, EC 4.1.1.11). Catalysed by aspartate 1-decarboxylase: panD (GCM100_26620).
(5) (R)-Pantoate + beta-Alanine => Pantothenate. ATP + (R)-Pantoate + beta-Alanine <=> AMP + Diphosphate + Pantothenate (R02473, EC 6.3.2.1). Catalysed by pantoate--beta-alanine ligase: panC (GCM100_26610).

## Further reactions
  Pantetheine 4'-phosphate <=> Dephospho-CoA. Dephospho-CoA + H2O <=> Pantetheine 4'-phosphate + AMP (R03036, EC 3.6.1.9). Catalysed by nucleoside triphosphate diphosphatase: GCM100_02690.
  CoA + Apo-[acyl-carrier protein] => Acyl-carrier protein + Adenosine 3',5'-bisphosphate. CoA + Apo-[acyl-carrier protein] <=> Adenosine 3',5'-bisphosphate + Acyl-carrier protein (R01625, EC 2.7.8.7). Catalysed by holo-[acyl-carrier protein] synthase: acpS (GCM100_05750).
  Pyruvate => (S)-2-Acetolactate. (S)-2-Acetolactate + CO2 <=> 2 Pyruvate (R00226, EC 2.2.1.6). Catalysed by acetolactate synthase I/II/III large subunit: ilvI_1 (GCM100_00190), GCM100_10900, GCM100_13900, ilvB (GCM100_24150), ilvI_2 (GCM100_31250); acetolactate synthase I/III small subunit: ilvH_1 (GCM100_00180), ilvH_2 (GCM100_31240).
  (S)-2-Acetolactate => (R)-2,3-Dihydroxy-3-methylbutanoate. (R)-2,3-Dihydroxy-3-methylbutanoate + NADP+ <=> (S)-2-Acetolactate + NADPH + H+ (R04439, EC 1.1.1.86). Catalysed by ketol-acid reductoisomerase: ilvC_1 (GCM100_00170), ilvC_2 (GCM100_31230).
  (R)-2,3-Dihydroxy-3-methylbutanoate => 3-Methyl-2-oxobutanoic acid. (R)-2,3-Dihydroxy-3-methylbutanoate <=> 3-Methyl-2-oxobutanoic acid + H2O (R04441, EC 4.2.1.9). Catalysed by dihydroxy-acid dehydratase: ilvD (GCM100_18100).
  Pantetheine => Pantetheine 4'-phosphate. ATP + Pantetheine <=> ADP + Pantetheine 4'-phosphate (R02971, EC 2.7.1.33). Catalysed by type III pantothenate kinase: GCM100_07100.
  N-((R)-Pantothenoyl)-L-cysteine => (R)-4'-Phosphopantothenoyl-L-cysteine. ATP + N-((R)-Pantothenoyl)-L-cysteine <=> ADP + (R)-4'-Phosphopantothenoyl-L-cysteine (R04391, EC 2.7.1.33). Catalysed by type III pantothenate kinase: GCM100_07100.

## Modules complete in this genome
  Valine/isoleucine biosynthesis, pyruvate => valine / 2-oxobutanoate => isoleucine (M00019)
  Coenzyme A biosynthesis, pantothenate => CoA (M00120)
